Organism: Arabidopsis thaliana
Source: MapMan bin assignment (MapMan store resource 532)

Genes assigned to this bin (1):
- NFS1 (nitrogen fixation S (NIFS)-like 1)

MapMan bin: Coenzyme metabolism > iron-sulfur cluster assembly machinery > mitochondrial ISC system > assembly phase > cysteine desulfurase (NFS1)
Identifier: 7.11.2.1.1
Parent bin: Coenzyme metabolism > iron-sulfur cluster assembly machinery > mitochondrial ISC system > assembly phase
